Organism: Davidia involucrata
Source: MapMan bin assignment (PLAZA 5.0)

Genes assigned to this bin (6):
Dinv37288 Dinv35738 Dinv20018 Dinv40714 Dinv37271 Dinv17870

MapMan bin: Protein homeostasis > ubiquitin-proteasome system > ubiquitin-fold protein conjugation > ubiquitin conjugation (ubiquitylation) > ubiquitin-fold protein (UBQ)
Identifier: 19.2.2.1.1
Parent bin: Protein homeostasis > ubiquitin-proteasome system > ubiquitin-fold protein conjugation > ubiquitin conjugation (ubiquitylation)
